DNA damage response > nonhomologous end-joining (NHEJ) repair > LIG4-XRCC4 ligase complex
Solanum lycopersicum, MapMan bin assignment (PLAZA 5.0)

Identifier: 14.4.3
Parent bin: DNA damage response > nonhomologous end-joining (NHEJ) repair
Child terms with annotated genes: DNA damage response > nonhomologous end-joining (NHEJ) repair > LIG4-XRCC4 ligase complex > DNA ligase component LIG4 (1); DNA damage response > nonhomologous end-joining (NHEJ) repair > LIG4-XRCC4 ligase complex > component XRCC4 (1)

DNA damage response > nonhomologous end-joining (NHEJ) repair > LIG4-XRCC4 ligase complex > DNA ligase component LIG4 (1):
- Solyc07g017990.3

DNA damage response > nonhomologous end-joining (NHEJ) repair > LIG4-XRCC4 ligase complex > component XRCC4 (1):
- LOC101252591 (DNA repair protein XRCC4)
